Organism: Schrenkiella parvula
Source: MapMan bin assignment (PLAZA 5.0)

Genes assigned to this bin (3):
- Sp2g09480
- Sp4g15910
- Sp7g18600

MapMan bin: Cell wall organisation > pectin > rhamnogalacturonan I > biosynthesis > beta-1,4-galactosyltransferase
Identifier: 21.3.2.1.3
Parent bin: Cell wall organisation > pectin > rhamnogalacturonan I > biosynthesis
